Pathway: Caprolactam degradation - Alteromonas sp. Mac2
KEGG pathway alz00930
Organism: Alteromonas sp. Mac2 (Prokaryotes > Bacteria > other Gammaproteobacteria > Alteromonas)
Genes are placed on KEGG's reference pathway by orthology. The organism may not use every step.
Class: Metabolism > Xenobiotics biodegradation and metabolism

Reactions:
epsilon-Caprolactone => 6-Hydroxyhexanoic acid. epsilon-Caprolactone + H2O <=> 6-Hydroxyhexanoic acid (R03751, EC 3.1.1.83). Catalysed by epsilon-lactone hydrolase: AV940_17770.
5-Carboxy-2-pentenoyl-CoA => (3S)-3-Hydroxyadipyl-CoA. 5-Carboxy-2-pentenoyl-CoA + H2O <=> (3S)-3-Hydroxyadipyl-CoA (R06942, EC 4.2.1.17). Catalysed by 3-hydroxyacyl-CoA dehydrogenase / enoyl-CoA hydratase / 3-hydroxybutyryl-CoA epimerase: fadJ (AV940_08845); 3-hydroxyacyl-CoA dehydrogenase / enoyl-CoA hydratase / 3-hydroxybutyryl-CoA epimerase / enoyl-CoA isomerase: fadB (AV940_02840).
(3S)-3-Hydroxyadipyl-CoA => 3-Oxoadipyl-CoA. (3S)-3-Hydroxyadipyl-CoA + NAD+ <=> 3-Oxoadipyl-CoA + NADH + H+ (R06941, EC 1.1.1.35). Catalysed by 3-hydroxyacyl-CoA dehydrogenase / enoyl-CoA hydratase / 3-hydroxybutyryl-CoA epimerase: fadJ; 3-hydroxyacyl-CoA dehydrogenase / enoyl-CoA hydratase / 3-hydroxybutyryl-CoA epimerase / enoyl-CoA isomerase: fadB.
